# Sulfur metabolism - Caldilinea aerophila
KEGG pathway cap00920
Organism: Caldilinea aerophila (Prokaryotes > Bacteria > Chloroflexota > Caldilinea)
The steps and any description are KEGG's general ones. This genome's genes are matched to them by orthology.
Class: Metabolism > Energy metabolism

## Cysteine biosynthesis, serine => cysteine (module M00021, complete in this genome)
1. L-Serine => O-Acetyl-L-serine. L-Serine + Acetyl-CoA <=> O-Acetyl-L-serine + CoA (R00586, EC 2.3.1.30). Catalysed by serine O-acetyltransferase: cysE (CLDAP_25950).
2. O-Acetyl-L-serine + Hydrogen sulfide => L-Cysteine. O-Acetyl-L-serine + Hydrogen sulfide <=> L-Cysteine + Acetate (R00897, EC 2.5.1.47). Catalysed by cysteine synthase: CLDAP_20110.

## Assimilatory sulfate reduction, sulfate => H2S (module M00176, partly present)
1. Sulfate <=> Adenylyl sulfate. ATP + Sulfate <=> Diphosphate + Adenylyl sulfate (R00529, EC 2.7.7.4). Catalysed by sulfate adenylyltransferase: cysC (CLDAP_18760).
2. Adenylyl sulfate => 3'-Phosphoadenylyl sulfate. Reaction R00509. No gene is listed for this step.
3. 3'-Phosphoadenylyl sulfate => Sulfite. Thioredoxin + 3'-Phosphoadenylyl sulfate <=> Thioredoxin disulfide + Sulfite + Adenosine 3',5'-bisphosphate (R02021, EC 1.8.4.8). Catalysed by phosphoadenosine phosphosulfate reductase: cysH (CLDAP_18790).
4. Sulfite <=> Hydrogen sulfide. Hydrogen sulfide + 6 Oxidized ferredoxin + 3 H2O <=> Sulfite + 6 Reduced ferredoxin + 6 H+ (R00859, EC 1.8.7.1). Catalysed by sulfite reductase (ferredoxin): cysI (CLDAP_18800).

## Further reactions
  Sulfate <=> Adenylyl sulfate. ADP + Sulfate <=> Orthophosphate + Adenylyl sulfate (R00530, EC 2.7.7.5). Catalysed by sulfate adenylyltransferase (ADP) / ATP adenylyltransferase: CLDAP_24320.
  3'-Phosphoadenylyl sulfate => Adenylyl sulfate. 3'-Phosphoadenylyl sulfate + H2O <=> Adenylyl sulfate + Orthophosphate (R00508, EC 3.1.3.7). Catalysed by 3'(2'), 5'-bisphosphate nucleotidase: CLDAP_23740.
  O-Succinyl-L-homoserine + Hydrogen sulfide => Succinate + L-Homocysteine. O-Succinyl-L-homoserine + Hydrogen sulfide <=> L-Homocysteine + Succinate (R01288, EC 2.5.1.48). Catalysed by cystathionine gamma-synthase: metC (CLDAP_15990), metB (CLDAP_04670).
  Hydrogen sulfide => Polysulfide. n Hydrogen sulfide + n Quinone <=> Polysulfide + n Hydroquinone (R10152, EC 1.8.5.4). Catalysed by sulfide:quinone oxidoreductase: CLDAP_11620.
  Thiosulfate => Sulfite. Thiosulfate + Cyanide ion <=> Sulfite + Thiocyanate (R01931, EC 2.8.1.1). Catalysed by thiosulfate/3-mercaptopyruvate sulfurtransferase: CLDAP_00470, CLDAP_18370.
  Thiosulfate <=> Hydrogen sulfide + Sulfite. Thiosulfate + Menaquinol <=> Sulfite + Hydrogen sulfide + Menaquinone (R10149, EC 1.8.5.5). Catalysed by thiosulfate reductase / polysulfide reductase chain A: phaA (CLDAP_25520).
  L-Homoserine => O-Succinyl-L-homoserine. Succinyl-CoA + L-Homoserine <=> CoA + O-Succinyl-L-homoserine (R01777, EC 2.3.1.46). Catalysed by homoserine O-acetyltransferase/O-succinyltransferase: metX (CLDAP_17170).

## Modules complete in this genome
  Cysteine biosynthesis, serine => cysteine (M00021)
